A KEGG organism pathway
Organism: Candida tropicalis (Eukaryotes > Fungi > Ascomycetes > Pichiomycetes)
The steps and any description are KEGG's general ones. This genome's genes are matched to them by orthology.

## Reactions
2-Aminoethylphosphonate => CMP-2-aminoethylphosphonate. CTP + 2-Aminoethylphosphonate <=> Diphosphate + CMP-2-aminoethylphosphonate (R04247, EC 2.7.7.14). Catalysed by ethanolamine-phosphate cytidylyltransferase: CTRG_01086.
CMP-2-aminoethylphosphonate => Diacylglyceryl-2-aminoethylphosphonate. CMP-2-aminoethylphosphonate + 1,2-Diacyl-sn-glycerol <=> CMP + Diacylglyceryl-2-aminoethylphosphonate (R04920, EC 2.7.8.1). Catalysed by ethanolaminephosphotransferase: CTRG_05003.
N-Trimethyl-2-aminoethylphosphonate => CMP-N-trimethyl-2-aminoethylphosphonate. CTP + N-Trimethyl-2-aminoethylphosphonate <=> Diphosphate + CMP-N-trimethyl-2-aminoethylphosphonate (R02590, EC 2.7.7.15). Catalysed by choline-phosphate cytidylyltransferase: CTRG_00086.

Name of this pathway: Phosphonate and phosphinate metabolism - Candida tropicalis
KEGG pathway ctp00440
Class: Metabolism > Metabolism of other amino acids

Natural products containing carbon-phosphorous bonds, so-called C-P compounds, are derivatives of phosphonate and phosphinate with substitution of alkyl group for hydrogen of phosphorus-hydrogen bonds. C-P compounds have been found in many organisms, but only protists and bacteria, mostly Actinobacteria, have biosynthetic capacity. A common reaction in the biosynthetic pathway is C-P bond forming reaction from phosphoenolpyruvate (PEP) to phosphonopyruvate (PnPy) catalyzed by PEP phosphomutase. 2-Aminoethylphosphonate (AEP) is the most abundant C-P compound in the natural world. AEP derivatives include phosphonoprotein, phosphonoglycan, and phosphonolipid. Other known C-P compounds are bioactive substances used in medicine (antibiotics) and agriculture (herbicide) such as fosfomycin, FR-33289, rhizocticin, and bialaphos.
